Phosphatidylcholine biosynthesis in Aspergillus welwitschiae

Class: Phospholipid metabolism. Proteins placed by automatic annotation (unreviewed entries).

Member: phosphatidylethanolamine N-methyltransferase (EC 2.1.1.17). Genes: BDQ94DRAFT_152983 (A0A3F3PLQ9)
  a 1,2-diacyl-sn-glycero-3-phosphoethanolamine + S-adenosyl-L-methionine = a 1,2-diacyl-sn-glycero-3-phospho-N-methylethanolamine + S-adenosyl-L-homocysteine + H(+) [RHEA:11164]
Member: phosphatidyl-N-methylethanolamine N-methyltransferase (EC 2.1.1.71). Genes: BDQ94DRAFT_150735 (A0A3F3PR44)
  a 1,2-diacyl-sn-glycero-3-phospho-N-methylethanolamine + S-adenosyl-L-methionine = a 1,2-diacyl-sn-glycero-3-phospho-N,N-dimethylethanolamine + S-adenosyl-L-homocysteine + H(+) [RHEA:32735]
  a 1,2-diacyl-sn-glycero-3-phospho-N,N-dimethylethanolamine + S-adenosyl-L-methionine = a 1,2-diacyl-sn-glycero-3-phosphocholine + S-adenosyl-L-homocysteine + H(+) [RHEA:32739]
